Organism: Lolium perenne
Source: MapMan bin assignment (PLAZA 5.0)

Genes assigned to this bin (3):
- V3.Lp_chr2_0G6418
- V3.Lp_chr4_0G20928
- V3.Lp_chr3_0G19364

MapMan bin: Protein homeostasis > proteolysis > metallopeptidase activities > M16 families > peptidase (Nardilysin-like)
Identifier: 19.4.5.4.2
Parent bin: Protein homeostasis > proteolysis > metallopeptidase activities > M16 families
